Loigolactobacillus coryniformis CBA3616
=======================================

Carbohydrate-active enzymes of this genome, by CAZy family (locus or protein name [GenBank protein]).
Taxonomy ID: 1610
Lineage: cellular organisms; Bacteria; Bacillati; Bacillota; Bacilli; Lactobacillales; Lactobacillaceae; Loigolactobacillus
Glycoside Hydrolases (GH) in 31 proteins; GlycosylTransferases (GT) in 38 proteins; Carbohydrate Esterases (CE) in 2 proteins; Carbohydrate-Binding Modules (CBM) in 8 proteins

GH1
  FGL77_00985 [QEA52044.1]
  FGL77_04900 [QEA52706.1]
  FGL77_07395 [QEA53141.1]
GH2
  FGL77_00545 [QEA51965.1]
GH3
  FGL77_06985 [QEA53067.1]
  FGL77_07000 [QEA53070.1]
  FGL77_00560 [QEA51967.1]
GH13
  FGL77_05260 [QEA52769.1]
  FGL77_06200 [QEA52932.1]
  FGL77_08585 [QEA53343.1]
GH25
  FGL77_13270 [QEA54166.1]
GH31
  FGL77_06430 [QEA52974.1]
GH32
  FGL77_08570 [QEA53340.1]
  FGL77_05730 [QEA52850.1]
GH36
  FGL77_05745 [QEA52852.1]
  FGL77_05710 [QEA52846.1]
  FGL77_08590 [QEA53344.1]
GH43+CBM91
  FGL77_00575 [QEA51970.1]
GH65
  FGL77_04560 [QEA54422.1]
  FGL77_02840 [QEA52360.1]
  FGL77_06205 [QEA52933.1]
  FGL77_04555 [QEA54421.1]
GH73
  FGL77_06475 [QEA54436.1]
  FGL77_03640 [QEA52502.1]
GH73+CBM50+CBM50+CBM50+CBM50+CBM50
  FGL77_05085 [QEA52736.1]
GH78
  FGL77_07700 [QEA53194.1]
  FGL77_00565 [QEA51968.1]
GH91
  FGL77_07515 (fragment) [QEA53162.1]
GH170
  FGL77_03345 [QEA52448.1]
  FGL77_01830 [QEA52186.1]
GT2
  FGL77_13320 [QEA54176.1]
  FGL77_06995 [QEA53069.1]
  FGL77_13185 [QEA54153.1]
  FGL77_13200 [QEA54155.1]
  FGL77_02865 [QEA52364.1]
  FGL77_05890 [QEA52878.1]
  FGL77_13330 [QEA54178.1]
  FGL77_04665 (fragment) [QEA52668.1]
  FGL77_05845 [QEA52869.1]
  FGL77_03510 [QEA52479.1]
  FGL77_05840 [QEA52868.1]
  FGL77_04680 [QEA52671.1]
  FGL77_13325 [QEA54177.1]
  FGL77_05895 [QEA52879.1]
GT4
  FGL77_04655 [QEA52666.1]
  FGL77_08210 [QEA53286.1]
  FGL77_08205 [QEA53285.1]
  FGL77_04650 [QEA52665.1]
  FGL77_01145 [QEA52059.1]
  FGL77_13335 [QEA54179.1]
  FGL77_01150 [QEA52060.1]
GT5
  FGL77_05250 (GlgA) [QEA52767.1]
GT8
  FGL77_06420 [QEA52972.1]
  FGL77_12065 [QEA53950.1]
  FGL77_01445 [QEA52114.1]
GT14
  FGL77_04660 (fragment) [QEA52667.1]
GT28
  FGL77_12560 (MurG) [QEA54043.1]
GT35
  FGL77_05255 [QEA52768.1]
GT51
  FGL77_09745 [QEA53530.1]
  FGL77_10970 [QEA53751.1]
  FGL77_09175 [QEA54464.1]
GT101
  FGL77_04670 [QEA52669.1]
GT111
  FGL77_13350 [QEA54506.1]
GT119
  FGL77_12395 [QEA54011.1]
  FGL77_12880 [QEA54101.1]
GT125
  FGL77_13175 [QEA54152.1]
  FGL77_04675 [QEA52670.1]
GTnc
  FGL77_04730 [QEA52678.1]
CE4
  FGL77_09005 [QEA54461.1]
CE9
  FGL77_05825 (NagA) [QEA52865.1]
CBM48+GH13
  FGL77_05235 (GlgB) [QEA52764.1]
CBM50
  FGL77_02230 [QEA52253.1]
  FGL77_04365 [QEA52613.1]
  FGL77_05510 [QEA54428.1]
  FGL77_05010 [QEA52723.1]
  FGL77_11405 [QEA53831.1]